(R)-pantothenate biosynthesis in Salmonirosea aquatica

Class: Cofactor biosynthesis. Proteins placed by automatic annotation (unreviewed entries).

Sub-pathway: (R)-pantoate from 3-methyl-2-oxobutanoate
Step 1 of 2: 3-methyl-2-oxobutanoate hydroxymethyltransferase (EC 2.1.2.11). Genes: panB (GBK04_09650, A0A7C9F373)
  (6R)-5,10-methylene-5,6,7,8-tetrahydrofolate + 3-methyl-2-oxobutanoate + H2O = 2-dehydropantoate + (6S)-5,6,7,8-tetrahydrofolate [RHEA:11824]
Step 2 of 2: 2-dehydropantoate 2-reductase (EC 1.1.1.169). Genes: GBK04_23560 (A0A7C9BHT9)
  (R)-pantoate + NADP(+) = 2-dehydropantoate + NADPH + H(+) [RHEA:16233]

Sub-pathway: beta-alanine from L-aspartate
Step 1 of 1: aspartate 1-decarboxylase (EC 4.1.1.11). Genes: panD (GBK04_18910, A0A7C9FA59)
  L-aspartate + H(+) = beta-alanine + CO2 [RHEA:19497]

Sub-pathway: (R)-pantothenate from (R)-pantoate and beta-alanine
Step 1 of 1: pantoate--beta-alanine ligase (AMP-forming) (EC 6.3.2.1). Genes: panC (GBK04_18800, A0A7C9BIW2)
  (R)-pantoate + beta-alanine + ATP = (R)-pantothenate + AMP + diphosphate + H(+) [RHEA:10912]
